MapMan bin: Protein biosynthesis > translation initiation > Pre-Initiation Complex (PIC) module
Species: Amborella trichopoda
Database: MapMan bin assignment (PLAZA 5.0)
Identifier: 17.4.1
Parent bin: Protein biosynthesis > translation initiation
Child terms with annotated genes: Protein biosynthesis > translation initiation > Pre-Initiation Complex (PIC) module > eIF1 PIC assembly factor activity (4); Protein biosynthesis > translation initiation > Pre-Initiation Complex (PIC) module > eIF2 Met-tRNA binding factor activity (15); Protein biosynthesis > translation initiation > Pre-Initiation Complex (PIC) module > eIF3 mRNA-to-PIC binding complex (18)

Protein biosynthesis > translation initiation > Pre-Initiation Complex (PIC) module > eIF1 PIC assembly factor activity (4):
ATR0051G017, ATR0564G522, ATR0733G090, ATR1094G008

Protein biosynthesis > translation initiation > Pre-Initiation Complex (PIC) module > eIF2 Met-tRNA binding factor activity (15):
ATR0691G297, ATR0564G152, ATR0733G074, ATR0075G007, ATR0307G025, ATR0772G170, ATR0099G064, ATR0315G011, ATR0215G022, ATR0787G173, ATR0743G117, ATR0680G411, ATR0053G021, ATR0115G015, ATR0824G223

Protein biosynthesis > translation initiation > Pre-Initiation Complex (PIC) module > eIF3 mRNA-to-PIC binding complex (18):
ATR0057G045, ATR0315G076, ATR0317G112, ATR0329G046, ATR0580G434, ATR0626G155, ATR0665G315, ATR0665G336, ATR0693G135, ATR0716G044, ATR0730G027, ATR0730G196, ATR0743G023, ATR0794G008, ATR0794G148, ATR0827G178, ATR1127G008, ATR1147G030
